XMP biosynthesis via de novo pathway in Corynebacterium tuberculostearicum

Class: Purine metabolism. Proteins placed by automatic annotation (unreviewed entries).

Sub-pathway: XMP from IMP
Step 1 of 1: IMP dehydrogenase (EC 1.1.1.205). Genes: guaB (JDP02_06725, A0A8I1HXR6)
  IMP + NAD(+) + H2O = XMP + NADH + H(+) [RHEA:11708]
